One subsystem of Gut microbiome atlas model msp_0077, a genome-scale metabolic model of unclassified Lachnospiraceae (metagenomic species pangenome msp_0077): 7 reactions.
The model file names no subsystems; reactions are grouped by the subsystem or pathway that their identifiers have in BiGG, VMH, KEGG or MetaCyc, so a group may be only a fragment of its pathway.

1. ATP:D-glucose 6-phosphotransferase, EC 2.7.1.1, 2.7.1.2
   ATP + D-Glucose → ADP + D-glucose-6-phosphate  (cytosol)

2. myo-Inositol:NAD+ 2-oxidoreductase, EC 1.1.1.18
   NADH + H+ + 2-Inosose → NAD + L-Inositol  (cytosol)

3. 1D-myo-Inositol 3-phosphate phosphahydrolase, EC 3.1.3.25
   H2O + Inositol 3-phosphate → Phosphate + H+ + L-Inositol  (cytosol)

4. dTTP:alpha-D-glucose-1-phosphate thymidylyltransferase, EC 2.7.7.24, 2.7.7.33
   Glucose-1-phosphate + TTP ⇌ PPi + dTDPglucose  (cytosol)

5. dTDPglucose 4,6-hydro-lyase, EC 4.2.1.46
   dTDPglucose → H2O + dTDP-4-oxo-6-deoxy-D-glucose  (cytosol)

6. dTDP-4-dehydro-6-deoxy-D-glucose 3,5-epimerase, EC 5.1.3.13
   dTDP-4-oxo-6-deoxy-D-glucose ⇌ dTDP-4-oxo-L-rhamnose  (cytosol)

7. dTDP-6-deoxy-L-mannose:NADP+ 4-oxidoreductase, EC 1.1.1.133
   NADPH + H+ + dTDP-4-oxo-L-rhamnose → NADP + dTDP-rhamnose  (cytosol)

Subsystem: Streptomycin biosynthesis